Organism: Lotus japonicus
Source: MapMan bin assignment (MapMan store resource 543)

Genes assigned to this bin (1):
- lotjagi2g1v0165300

MapMan bin: Vesicle trafficking > anterograde trafficking > vesicle tethering > TRAPP-I tethering complex > component TRAPPC6/TRS33
Identifier: 22.1.3.1.6
Parent bin: Vesicle trafficking > anterograde trafficking > vesicle tethering > TRAPP-I tethering complex
